Ascorbate and aldarate metabolism in Corynebacterium ammoniagenes DSM 20306
Subsystem of AGORA2 Corynebacterium ammoniagenes DSM 20306, a genome-scale metabolic model of Corynebacterium ammoniagenes DSM 20306, version 2.01. It holds 4 reactions and 3 genes.

reaction | equation | compartment | EC | gene rule | PMID
galactarate dehydratase | D-Galactarate -> 5-Dehydro-4-deoxy-D-glucarate + Water | cytosol | 4.2.1.42 | g.2775.peg.2249 | -
5-Dehydro-4-deoxy-D-glucarate hydro-lyase (decarboxylating), irreversible | 5-Dehydro-4-deoxy-D-glucarate + proton -> 2,5-Dioxopentanoate + Carbon dioxide + Water | cytosol | - | g.2775.peg.1089 | -
glucarate dehydratase | D-glucarate(2-) -> 5-Dehydro-4-deoxy-D-glucarate + Water | cytosol | 4.2.1.40 | g.2775.peg.1030 | -
D-glucarate hydro-lyase | D-glucarate(2-) -> 2-Dehydro-3-deoxy-D-glucarate + Water | cytosol | 4.2.1.40 | g.2775.peg.1030 | -

Genes: g.2775.peg.1089, g.2775.peg.2249, g.2775.peg.1030